Pathway: Bacterial secretion system - Thermobifida fusca
KEGG pathway tfu03070
Organism: Thermobifida fusca (Prokaryotes > Bacteria > Actinomycetota > Thermobifida)
Projected from a reference pathway through KEGG orthologs, so not all of it need apply to this organism.
Class: Environmental Information Processing > Membrane transport

Genes:
- Tfu_0387: protein translocase subunit secD / protein translocase subunit secF [K12257]
- Tfu_2660: protein translocase subunit secE/sec61 gamma [K03073]
- Tfu_2014: preprotein translocase SecG subunit [K03075]
- Tfu_2626: protein translocase subunit secY/sec61 alpha [K03076]
- Tfu_2092: protein translocase subunit yajC [K03210]
- Tfu_0185: preprotein translocase YidC subunit [K03217]
- Tfu_3114: putative membrane protein [K03217]
- Tfu_0761: protein translocase subunit secA [K03070; EC 7.4.2.8]
- Tfu_2490: protein translocase subunit secA [K03070; EC 7.4.2.8]
- Tfu_0658: signal recognition particle-docking protein FtsY [K03110]
- Tfu_0661: signal recognition particle subunit FFH/SRP54 (srp54) [K03106; EC 3.6.5.4]
- Tfu_1769: Twin-arginine translocation protein TatA/E [K03116]
- Tfu_0381: sec-independent protein translocase protein TatB [K03117]
- Tfu_1768: Sec-independent protein translocase TatC [K03118]
